Fatty Acid Degradation in Megasphaera lornae
Subsystem of 1000568.3 (emmamglass/ProbioticsAndWomensHealth), a genome-scale metabolic model of Megasphaera lornae. It holds 7 reactions and 10 genes.
The model file names no subsystems; reactions are grouped by the subsystem or pathway that their identifiers have in BiGG, VMH, KEGG or MetaCyc, so a group may be only a fragment of its pathway.
Gene identifiers with a prefix, such as dgi:Desgi_4674, appear to be sequence matches in KEGG and can belong to other species.

reaction | equation | compartment | EC | gene rule | PMID
rxn31412_c: Butanoyl-CoA:oxygen 2-oxidoreductase | Butyryl-CoA + FAD <-> Crotonyl-CoA + FADH2 | cytosol | 1.3.3.6, 1.3.8.1, 1.3.99.- | dgi:Desgi_4674 or meg:DKB62_11425 or fnu:FN1424 or sted:SPTER_32500 or ctc:CTC_01387 | -
rxn34630_c: Probable Enoyl-Coa Hydratase/Isomerase | H2O + Crotonyl-CoA <-> (S)-3-Hydroxybutyryl-CoA | cytosol | 4.2.1.-, 4.2.1.17, 4.2.1.55 | meg:DKB62_11845 or dex:HWD60_13890 or pir:VN12_13235 | -
rxn31441_c: Lauroyl-CoA:(acceptor) 2,3-oxidoreductase | (2E)-Dodecenoyl-CoA + FADH2 -> Lauroyl-CoA + FAD | cytosol | 1.3.3.6, 1.3.99.-, 1.3.99.13 | dgi:Desgi_4674 | -
rxn31439_c: Octanoyl-CoA:oxygen 2-oxidoreductase | (2E)-Octenoyl-CoA + FADH2 -> Octanoyl-CoA + FAD | cytosol | 1.3.3.6, 1.3.99.-, 1.3.99.13 | dgi:Desgi_4674 | -
rxn31451_c: Decanoyl-CoA:(acceptor) 2,3-oxidoreductase | (2E)-Decenoyl-CoA + FADH2 -> Decanoyl-CoA + FAD | cytosol | 1.3.3.6, 1.3.99.-, 1.3.99.13 | dgi:Desgi_4674 | -
rxn15053_c: Aldehyde:NAD+ oxidoreductase | H2O + NAD + RCHO <-> Fatty acid + NADH + 2 H+ | cytosol | 1.2.1.3, 1.2.1.5 | meg:DKB62_02315 | -
rxn31210_c: Acetyl-Coa C-Acyltransferase, Putative / 3-Ketoacyl-Coa Thiolase, Putative | 2 Acetyl-CoA <-> CoA + Acetoacetyl-CoA | cytosol | 2.3.1.9 | meg:DKB62_10320 | -